Glycerophospholipid metabolism in Vibrio scophthalmi VS 12 (part 1 of 2)
Subsystem of EMBL GEMs Vibrio scophthalmi VS 12, a genome-scale metabolic model of Vibrio scophthalmi VS 12. It holds 211 reactions and 25 genes.
The model file names no subsystems; reactions are grouped by the subsystem or pathway that their identifiers have in BiGG, VMH, KEGG or MetaCyc, so a group may be only a fragment of its pathway.

1. Acyl-(acyl carrier protein):phosphate acyltransferase (C12:0) (ACPPAT120)
   Dodecanoyl-ACP (n-C12:0ACP) + H+ + Phosphate => Acyl carrier protein + Dodecanoly-phosphate (n-C12:0)  (cytosol)
   Genes: WP_005595956.1 and acpP [WP_005595964_1]

2. Acyl-phosphate:glycerol-3-phosphate acyltransferase (C12:0) (APG3PAT120)
   Dodecanoly-phosphate (n-C12:0) + Glycerol 3-phosphate => 1-dodecanoyl-sn-glycerol 3-phosphate + H+ + Phosphate  (cytosol)
   Genes: plsY [WP_005598093_1]

3. 1-tetradecanoyl-sn-glycerol 3-phosphate O-acyltransferase (n-C12:0) (AGPAT120), EC 2.3.1.51
   1-dodecanoyl-sn-glycerol 3-phosphate + Dodecanoyl-ACP (n-C12:0ACP) => Acyl carrier protein + 1,2-didodecanoyl-sn-glycerol 3-phosphate  (cytosol)
   Genes: RJD38_RS08355 [WP_005594974_1] or WP_065431311.1

4. CDP-diacylglycerol synthetase (n-C12:0) (DASYN120), EC 2.7.7.41
   CTP + H+ + 1,2-didodecanoyl-sn-glycerol 3-phosphate => CDP-1,2-didodecanoylglycerol + Diphosphate  (cytosol)
   Genes: WP_065429899.1 or WP_065431312.1

5. Phosphatidylglycerol synthase (n-C12:0) (PGSA120), EC 2.7.8.5
   CDP-1,2-didodecanoylglycerol + Glycerol 3-phosphate => CMP + H+ + Phosphatidylglycerophosphate (didodecanoyl, n-C12:0)  (cytosol)
   Genes: pgsA [WP_005599675_1]

6. Phosphatidylglycerol phosphate phosphatase (n-C14:0) (PGPP120), EC 3.1.3.27
   H2O + Phosphatidylglycerophosphate (didodecanoyl, n-C12:0) => Phosphatidylglycerol (didodecanoyl, n-C12:0) + Phosphate  (cytosol)
   Genes: WP_009384650.1 or WP_065431329.1

7. Phosphatidylserine syntase (n-C12:0) (PSSA120), EC 2.7.8.8
   CDP-1,2-didodecanoylglycerol + L-Serine => CMP + H+ + Phosphatidylserine (didodecanoyl, n-C12:0)  (cytosol)
   Genes: WP_065429674.1

8. Phosphatidylserine decarboxylase (n-C12:0) (PSD120), EC 4.1.1.65
   H+ + Phosphatidylserine (didodecanoyl, n-C12:0) => CO2 + Phosphatidylethanolamine (didodecanoyl, n-C12:0)  (cytosol)
   Genes: WP_065431021.1

9. Phosphatidate phosphatase (n-C12:0) (PAPA120)
   H2O + 1,2-didodecanoyl-sn-glycerol 3-phosphate => 1,2-Diacyl-sn-glycerol (didodecanoyl, n-C12:0) + Phosphate  (cytosol)
   Genes: WP_065431329.1

10. Diacylglycerol kinase (n-C12:0) (DAGK120)
   1,2-Diacyl-sn-glycerol (didodecanoyl, n-C12:0) + ATP => ADP + H+ + 1,2-didodecanoyl-sn-glycerol 3-phosphate  (cytosol)
   Genes: WP_065429561.1

11. Acylphosphatase (C12:0) (APH120)
   Dodecanoly-phosphate (n-C12:0) + H2O => Dodecanoate (n-C12:0) + 2 H+ + Phosphate  (cytosol)
   Genes: yccX [WP_065430353_1]

12. 2-acyl-glycerophospho-ethanolamine acyltransferase (n-C12:0) (2AGPEAT120)
   2-Acyl-sn-glycero-3-phosphoethanolamine (n-C12:0) + ATP + Dodecanoate (n-C12:0) => AMP + Phosphatidylethanolamine (didodecanoyl, n-C12:0) + Diphosphate  (cytosol)
   Genes: WP_065430123.1

13. 2-acyl-glycerophospho-glycerol acyltransferase (n-C12:0) (2AGPGAT120)
   2-Acyl-sn-glycero-3-phosphoglycerol (n-C12:0) + ATP + Dodecanoate (n-C12:0) => AMP + Phosphatidylglycerol (didodecanoyl, n-C12:0) + Diphosphate  (cytosol)
   Genes: WP_065430123.1

14. Acyl-(acyl carrier protein):phosphate acyltransferase (C14:0) (ACPPAT140)
   H+ + Myristoyl-ACP (n-C14:0ACP) + Phosphate => Acyl carrier protein + Tetradecanoyl-phosphate (n-C14:0)  (cytosol)
   Genes: WP_005595956.1 and acpP [WP_005595964_1]

15. Acyl-phosphate:glycerol-3-phosphate acyltransferase (C14:0) (APG3PAT140)
   Glycerol 3-phosphate + Tetradecanoyl-phosphate (n-C14:0) => 1-tetradecanoyl-sn-glycerol 3-phosphate + H+ + Phosphate  (cytosol)
   Genes: plsY [WP_005598093_1]

16. 1-tetradecanoyl-sn-glycerol 3-phosphate O-acyltransferase (n-C14:0) (AGPAT140), EC 2.3.1.51
   1-tetradecanoyl-sn-glycerol 3-phosphate + Myristoyl-ACP (n-C14:0ACP) => Acyl carrier protein + 1,2-ditetradecanoyl-sn-glycerol 3-phosphate  (cytosol)
   Genes: RJD38_RS08355 [WP_005594974_1] or WP_065431311.1

17. CDP-diacylglycerol synthetase (n-C14:0) (DASYN140), EC 2.7.7.41
   CTP + H+ + 1,2-ditetradecanoyl-sn-glycerol 3-phosphate => CDP-1,2-ditetradecanoylglycerol + Diphosphate  (cytosol)
   Genes: WP_065429899.1 or WP_065431312.1

18. Phosphatidylglycerol synthase (n-C14:0) (PGSA140)
   CDP-1,2-ditetradecanoylglycerol + Glycerol 3-phosphate => CMP + H+ + Phosphatidylglycerophosphate (ditetradecanoyl, n-C14:0)  (cytosol)
   Genes: pgsA [WP_005599675_1]

19. Phosphatidylglycerol phosphate phosphatase (n-C14:0) (PGPP140)
   H2O + Phosphatidylglycerophosphate (ditetradecanoyl, n-C14:0) => Phosphatidylglycerol (ditetradecanoyl, n-C14:0) + Phosphate  (cytosol)
   Genes: WP_009384650.1 or WP_065431329.1

20. Phosphatidylserine syntase (n-C14:0) (PSSA140)
   CDP-1,2-ditetradecanoylglycerol + L-Serine => CMP + H+ + Phosphatidylserine (ditetradecanoyl, n-C14:0)  (cytosol)
   Genes: WP_065429674.1

21. Phosphatidylserine decarboxylase (n-C14:0) (PSD140)
   H+ + Phosphatidylserine (ditetradecanoyl, n-C14:0) => CO2 + Phosphatidylethanolamine (ditetradecanoyl, n-C14:0)  (cytosol)
   Genes: WP_065431021.1

22. Phosphatidate phosphatase (n-C14:0) (PAPA140)
   H2O + 1,2-ditetradecanoyl-sn-glycerol 3-phosphate => 1,2-Diacyl-sn-glycerol (ditetradecanoyl, n-C14:0) + Phosphate  (cytosol)
   Genes: WP_065431329.1

23. Diacylglycerol kinase (n-C14:0) (DAGK140)
   1,2-Diacyl-sn-glycerol (ditetradecanoyl, n-C14:0) + ATP => ADP + H+ + 1,2-ditetradecanoyl-sn-glycerol 3-phosphate  (cytosol)
   Genes: WP_065429561.1

24. Acylphosphatase (C14:0) (APH140)
   H2O + Tetradecanoyl-phosphate (n-C14:0) => 2 H+ + Phosphate + Tetradecanoate (n-C14:0)  (cytosol)
   Genes: yccX [WP_065430353_1]

25. 2-acyl-glycerophospho-ethanolamine acyltransferase (n-C14:0) (2AGPEAT140)
   2-Acyl-sn-glycero-3-phosphoethanolamine (n-C14:0) + ATP + Tetradecanoate (n-C14:0) => AMP + Phosphatidylethanolamine (ditetradecanoyl, n-C14:0) + Diphosphate  (cytosol)
   Genes: WP_065430123.1

26. 2-acyl-glycerophospho-glycerol acyltransferase (n-C14:0) (2AGPGAT140)
   2-Acyl-sn-glycero-3-phosphoglycerol (n-C14:0) + ATP + Tetradecanoate (n-C14:0) => AMP + Phosphatidylglycerol (ditetradecanoyl, n-C14:0) + Diphosphate  (cytosol)
   Genes: WP_065430123.1

27. Acyl-(acyl carrier protein):phosphate acyltransferase (C14:1) (ACPPAT141)
   H+ + Phosphate + Cis-tetradec-7-enoyl-[acyl-carrier protein] (n-C14:1) => Acyl carrier protein + Tetradecanoyl-phosphate (n-C14:1)  (cytosol)
   Genes: WP_005595956.1 and acpP [WP_005595964_1]

28. Acyl-phosphate:glycerol-3-phosphate acyltransferase (C14:1) (APG3PAT141)
   Glycerol 3-phosphate + Tetradecanoyl-phosphate (n-C14:1) => 1-tetradec-7-enoyl-sn-glycerol 3-phosphate + H+ + Phosphate  (cytosol)
   Genes: plsY [WP_005598093_1]

29. 1-tetradec-7-enoyl-sn-glycerol 3-phosphate O-acyltransferase (n-C14:1) (AGPAT141), EC 2.3.1.51
   1-tetradec-7-enoyl-sn-glycerol 3-phosphate + Cis-tetradec-7-enoyl-[acyl-carrier protein] (n-C14:1) => Acyl carrier protein + 1,2-ditetradec-7-enoyl-sn-glycerol 3-phosphate  (cytosol)
   Genes: RJD38_RS08355 [WP_005594974_1] or WP_065431311.1

30. CDP-diacylglycerol synthetase (n-C14:1) (DASYN141), EC 2.7.7.41
   CTP + H+ + 1,2-ditetradec-7-enoyl-sn-glycerol 3-phosphate => CDP-1,2-ditetradec-7-enoylglycerol + Diphosphate  (cytosol)
   Genes: WP_065429899.1 or WP_065431312.1

31. Phosphatidylglycerol synthase (n-C14:1) (PGSA141)
   CDP-1,2-ditetradec-7-enoylglycerol + Glycerol 3-phosphate => CMP + H+ + Phosphatidylglycerophosphate (ditetradec-7-enoyl, n-C14:1)  (cytosol)
   Genes: pgsA [WP_005599675_1]

32. Phosphatidylglycerol phosphate phosphatase (n-C14:1) (PGPP141)
   H2O + Phosphatidylglycerophosphate (ditetradec-7-enoyl, n-C14:1) => Phosphatidylglycerol (ditetradec-7-enoyl, n-C14:1) + Phosphate  (cytosol)
   Genes: WP_009384650.1 or WP_065431329.1

33. Phosphatidylserine syntase (n-C14:1) (PSSA141)
   CDP-1,2-ditetradec-7-enoylglycerol + L-Serine => CMP + H+ + Phosphatidylserine (ditetradec-7-enoyl, n-C14:1)  (cytosol)
   Genes: WP_065429674.1

34. Phosphatidylserine decarboxylase (n-C14:1) (PSD141)
   H+ + Phosphatidylserine (ditetradec-7-enoyl, n-C14:1) => CO2 + Phosphatidylethanolamine (ditetradec-7-enoyl, n-C14:1)  (cytosol)
   Genes: WP_065431021.1

35. Phosphatidate phosphatase (n-C14:1) (PAPA141)
   H2O + 1,2-ditetradec-7-enoyl-sn-glycerol 3-phosphate => 1,2-Diacyl-sn-glycerol (ditetradec-7-enoyl, n-C14:1) + Phosphate  (cytosol)
   Genes: WP_065431329.1

36. Diacylglycerol kinase (n-C14:1) (DAGK141)
   1,2-Diacyl-sn-glycerol (ditetradec-7-enoyl, n-C14:1) + ATP => ADP + H+ + 1,2-ditetradec-7-enoyl-sn-glycerol 3-phosphate  (cytosol)
   Genes: WP_065429561.1

37. Acylphosphatase (C14:1) (APH141)
   H2O + Tetradecanoyl-phosphate (n-C14:1) => 2 H+ + Phosphate + Tetradecenoate (n-C14:1)  (cytosol)
   Genes: yccX [WP_065430353_1]

38. 2-acyl-glycerophospho-ethanolamine acyltransferase (n-C14:1) (2AGPEAT141)
   2-Acyl-sn-glycero-3-phosphoethanolamine (n-C14:1) + ATP + Tetradecenoate (n-C14:1) => AMP + Phosphatidylethanolamine (ditetradec-7-enoyl, n-C14:1) + Diphosphate  (cytosol)
   Genes: WP_065430123.1

39. 2-acyl-glycerophospho-glycerol acyltransferase (n-C14:1) (2AGPGAT141)
   2-Acyl-sn-glycero-3-phosphoglycerol (n-C14:1) + ATP + Tetradecenoate (n-C14:1) => AMP + Phosphatidylglycerol (ditetradec-7-enoyl, n-C14:1) + Diphosphate  (cytosol)
   Genes: WP_065430123.1

40. Acyl-(acyl carrier protein):phosphate acyltransferase (C16:0) (ACPPAT160)
   H+ + Palmitoyl-ACP (n-C16:0ACP) + Phosphate => Acyl carrier protein + Hexadecanoyl-phosphate (n-C16:0)  (cytosol)
   Genes: WP_005595956.1 and acpP [WP_005595964_1]

41. Acyl-phosphate:glycerol-3-phosphate acyltransferase (C16:0) (APG3PAT160)
   Glycerol 3-phosphate + Hexadecanoyl-phosphate (n-C16:0) => 1-hexadecanoyl-sn-glycerol 3-phosphate + H+ + Phosphate  (cytosol)
   Genes: plsY [WP_005598093_1]

42. 1-hexadecanoyl-sn-glycerol 3-phosphate O-acyltransferase (n-C16:0) (AGPAT160), EC 2.3.1.51
   1-hexadecanoyl-sn-glycerol 3-phosphate + Palmitoyl-ACP (n-C16:0ACP) => Acyl carrier protein + 1,2-dihexadecanoyl-sn-glycerol 3-phosphate  (cytosol)
   Genes: RJD38_RS08355 [WP_005594974_1] or WP_065431311.1

43. CDP-diacylglycerol synthetase (n-C16:0) (DASYN160), EC 2.7.7.41
   CTP + H+ + 1,2-dihexadecanoyl-sn-glycerol 3-phosphate => CDP-1,2-dihexadecanoylglycerol + Diphosphate  (cytosol)
   Genes: WP_065429899.1 or WP_065431312.1

44. Phosphatidylglycerol synthase (n-C16:0) (PGSA160), EC 2.7.8.5
   CDP-1,2-dihexadecanoylglycerol + Glycerol 3-phosphate => CMP + H+ + Phosphatidylglycerophosphate (dihexadecanoyl, n-C16:0)  (cytosol)
   Genes: pgsA [WP_005599675_1]

45. Phosphatidylglycerol phosphate phosphatase (n-C16:0) (PGPP160), EC 3.1.3.27
   H2O + Phosphatidylglycerophosphate (dihexadecanoyl, n-C16:0) => Phosphatidylglycerol (dihexadecanoyl, n-C16:0) + Phosphate  (cytosol)
   Genes: WP_009384650.1 or WP_065431329.1

46. Phosphatidylserine syntase (n-C16:0) (PSSA160), EC 2.7.8.8
   CDP-1,2-dihexadecanoylglycerol + L-Serine => CMP + H+ + Phosphatidylserine (dihexadecanoyl, n-C16:0)  (cytosol)
   Genes: WP_065429674.1

47. Phosphatidylserine decarboxylase (n-C16:0) (PSD160), EC 4.1.1.65
   H+ + Phosphatidylserine (dihexadecanoyl, n-C16:0) => CO2 + Phosphatidylethanolamine (dihexadecanoyl, n-C16:0)  (cytosol)
   Genes: WP_065431021.1

48. Phosphatidate phosphatase (n-C16:0) (PAPA160), EC 3.1.3.4
   H2O + 1,2-dihexadecanoyl-sn-glycerol 3-phosphate => 1,2-Diacyl-sn-glycerol (dihexadecanoyl, n-C16:0) + Phosphate  (cytosol)
   Genes: WP_065431329.1

49. Diacylglycerol kinase (n-C16:0) (DAGK160), EC 2.7.1.107
   1,2-Diacyl-sn-glycerol (dihexadecanoyl, n-C16:0) + ATP => ADP + H+ + 1,2-dihexadecanoyl-sn-glycerol 3-phosphate  (cytosol)
   Genes: WP_065429561.1

50. Acylphosphatase (C16:0) (APH160)
   H2O + Hexadecanoyl-phosphate (n-C16:0) => 2 H+ + Hexadecanoate (n-C16:0) + Phosphate  (cytosol)
   Genes: yccX [WP_065430353_1]

51. 2-acyl-glycerophospho-ethanolamine acyltransferase (n-C16:0) (2AGPEAT160), EC 2.3.1.40
   2-Acyl-sn-glycero-3-phosphoethanolamine (n-C16:0) + ATP + Hexadecanoate (n-C16:0) => AMP + Phosphatidylethanolamine (dihexadecanoyl, n-C16:0) + Diphosphate  (cytosol)
   Genes: WP_065430123.1

52. 2-acyl-glycerophospho-glycerol acyltransferase (n-C16:0) (2AGPGAT160)
   2-Acyl-sn-glycero-3-phosphoglycerol (n-C16:0) + ATP + Hexadecanoate (n-C16:0) => AMP + Phosphatidylglycerol (dihexadecanoyl, n-C16:0) + Diphosphate  (cytosol)
   Genes: WP_065430123.1

53. Acyl-(acyl carrier protein):phosphate acyltransferase (C16:1) (ACPPAT161)
   H+ + Cis-hexadec-9-enoyl-[acyl-carrier protein] (n-C16:1) + Phosphate => Acyl carrier protein + Hexadecanoyl-phosphate (n-C16:1)  (cytosol)
   Genes: WP_005595956.1 and acpP [WP_005595964_1]

54. Acyl-phosphate:glycerol-3-phosphate acyltransferase (C16:1) (APG3PAT161)
   Glycerol 3-phosphate + Hexadecanoyl-phosphate (n-C16:1) => 1-hexadec-9-enoyl-sn-glycerol 3-phosphate + H+ + Phosphate  (cytosol)
   Genes: plsY [WP_005598093_1]

55. 1-hexadec-7-enoyl-sn-glycerol 3-phosphate O-acyltransferase (n-C16:1) (AGPAT161), EC 2.3.1.51
   1-hexadec-9-enoyl-sn-glycerol 3-phosphate + Cis-hexadec-9-enoyl-[acyl-carrier protein] (n-C16:1) => Acyl carrier protein + 1,2-dihexadec-9-enoyl-sn-glycerol 3-phosphate  (cytosol)
   Genes: RJD38_RS08355 [WP_005594974_1] or WP_065431311.1

56. CDP-diacylglycerol synthetase (n-C16:1) (DASYN161), EC 2.7.7.41
   CTP + H+ + 1,2-dihexadec-9-enoyl-sn-glycerol 3-phosphate => CDP-1,2-dihexadec-9-enoylglycerol + Diphosphate  (cytosol)
   Genes: WP_065429899.1 or WP_065431312.1

57. Phosphatidylglycerol synthase (n-C16:1) (PGSA161), EC 2.7.8.5
   CDP-1,2-dihexadec-9-enoylglycerol + Glycerol 3-phosphate => CMP + H+ + Phosphatidylglycerophosphate (dihexadec-9-enoyl, n-C16:1)  (cytosol)
   Genes: pgsA [WP_005599675_1]

58. Phosphatidylglycerol phosphate phosphatase (n-C16:1) (PGPP161), EC 3.1.3.27
   H2O + Phosphatidylglycerophosphate (dihexadec-9-enoyl, n-C16:1) => Phosphatidylglycerol (dihexadec-9-enoyl, n-C16:1) + Phosphate  (cytosol)
   Genes: WP_009384650.1 or WP_065431329.1

59. Phosphatidylserine syntase (n-C16:1) (PSSA161), EC 2.7.8.8
   CDP-1,2-dihexadec-9-enoylglycerol + L-Serine => CMP + H+ + Phosphatidylserine (dihexadec-9-enoyl, n-C16:1)  (cytosol)
   Genes: WP_065429674.1

60. Phosphatidylserine decarboxylase (n-C16:1) (PSD161), EC 4.1.1.65
   H+ + Phosphatidylserine (dihexadec-9-enoyl, n-C16:1) => CO2 + Phosphatidylethanolamine (dihexadec-9enoyl, n-C16:1)  (cytosol)
   Genes: WP_065431021.1

61. Phosphatidate phosphatase (n-C16:1) (PAPA161)
   H2O + 1,2-dihexadec-9-enoyl-sn-glycerol 3-phosphate => 1,2-Diacyl-sn-glycerol (dihexadec-9-enoyl, n-C16:1) + Phosphate  (cytosol)
   Genes: WP_065431329.1

62. Diacylglycerol kinase (n-C16:1) (DAGK161)
   1,2-Diacyl-sn-glycerol (dihexadec-9-enoyl, n-C16:1) + ATP => ADP + H+ + 1,2-dihexadec-9-enoyl-sn-glycerol 3-phosphate  (cytosol)
   Genes: WP_065429561.1

63. Acylphosphatase (C16:1) (APH161)
   H2O + Hexadecanoyl-phosphate (n-C16:1) => 2 H+ + Hexadecenoate (n-C16:1) + Phosphate  (cytosol)
   Genes: yccX [WP_065430353_1]

64. 2-acyl-glycerophospho-ethanolamine acyltransferase (n-C16:1) (2AGPEAT161)
   2-Acyl-sn-glycero-3-phosphoethanolamine (n-C16:1) + ATP + Hexadecenoate (n-C16:1) => AMP + Phosphatidylethanolamine (dihexadec-9enoyl, n-C16:1) + Diphosphate  (cytosol)
   Genes: WP_065430123.1

65. 2-acyl-glycerophospho-glycerol acyltransferase (n-C16:1) (2AGPGAT161)
   2-Acyl-sn-glycero-3-phosphoglycerol (n-C16:1) + ATP + Hexadecenoate (n-C16:1) => AMP + Phosphatidylglycerol (dihexadec-9-enoyl, n-C16:1) + Diphosphate  (cytosol)
   Genes: WP_065430123.1

66. Acyl-(acyl carrier protein):phosphate acyltransferase (C18:0) (ACPPAT180)
   H+ + Octadecanoyl-ACP (n-C18:0ACP) + Phosphate => Acyl carrier protein + Octadecanoyl-phosphate (n-C18:0)  (cytosol)
   Genes: WP_005595956.1 and acpP [WP_005595964_1]

67. Acyl-phosphate:glycerol-3-phosphate acyltransferase (C18:0) (APG3PAT180)
   Glycerol 3-phosphate + Octadecanoyl-phosphate (n-C18:0) => 1-octadecanoyl-sn-glycerol 3-phosphate + H+ + Phosphate  (cytosol)
   Genes: plsY [WP_005598093_1]

68. 1-octadecanoyl-sn-glycerol 3-phosphate O-acyltransferase (n-C18:0) (AGPAT180), EC 2.3.1.51
   1-octadecanoyl-sn-glycerol 3-phosphate + Octadecanoyl-ACP (n-C18:0ACP) => Acyl carrier protein + 1,2-dioctadecanoyl-sn-glycerol 3-phosphate  (cytosol)
   Genes: RJD38_RS08355 [WP_005594974_1] or WP_065431311.1

69. CDP-diacylglycerol synthetase (n-C18:0) (DASYN180), EC 2.7.7.41
   CTP + H+ + 1,2-dioctadecanoyl-sn-glycerol 3-phosphate => CDP-1,2-dioctadecanoylglycerol + Diphosphate  (cytosol)
   Genes: WP_065429899.1 or WP_065431312.1

70. Phosphatidylglycerol synthase (n-C18:0) (PGSA180), EC 2.7.8.5
   CDP-1,2-dioctadecanoylglycerol + Glycerol 3-phosphate => CMP + H+ + Phosphatidylglycerophosphate (dioctadecanoyl, n-C18:0)  (cytosol)
   Genes: pgsA [WP_005599675_1]

71. Phosphatidylglycerol phosphate phosphatase (n-C18:0) (PGPP180), EC 3.1.3.27
   H2O + Phosphatidylglycerophosphate (dioctadecanoyl, n-C18:0) => Phosphatidylglycerol (dioctadecanoyl, n-C18:0) + Phosphate  (cytosol)
   Genes: WP_009384650.1 or WP_065431329.1

72. Phosphatidylserine syntase (n-C18:0) (PSSA180), EC 2.7.8.8
   CDP-1,2-dioctadecanoylglycerol + L-Serine => CMP + H+ + Phosphatidylserine (dioctadecanoyl, n-C18:0)  (cytosol)
   Genes: WP_065429674.1

73. Phosphatidylserine decarboxylase (n-C18:0) (PSD180), EC 4.1.1.65
   H+ + Phosphatidylserine (dioctadecanoyl, n-C18:0) => CO2 + Phosphatidylethanolamine (dioctadecanoyl, n-C18:0)  (cytosol)
   Genes: WP_065431021.1

74. Phosphatidate phosphatase (n-C18:0) (PAPA180)
   H2O + 1,2-dioctadecanoyl-sn-glycerol 3-phosphate => 1,2-Diacyl-sn-glycerol (dioctadecanoyl, n-C18:0) + Phosphate  (cytosol)
   Genes: WP_065431329.1

75. Diacylglycerol kinase (n-C18:0) (DAGK180)
   1,2-Diacyl-sn-glycerol (dioctadecanoyl, n-C18:0) + ATP => ADP + H+ + 1,2-dioctadecanoyl-sn-glycerol 3-phosphate  (cytosol)
   Genes: WP_065429561.1

76. Acylphosphatase (C18:0) (APH180)
   H2O + Octadecanoyl-phosphate (n-C18:0) => 2 H+ + Octadecanoate (n-C18:0) + Phosphate  (cytosol)
   Genes: yccX [WP_065430353_1]

77. 2-acyl-glycerophospho-ethanolamine acyltransferase (n-C18:0) (2AGPEAT180), EC 2.3.1.40
   2-Acyl-sn-glycero-3-phosphoethanolamine (n-C18:0) + ATP + Octadecanoate (n-C18:0) => AMP + Phosphatidylethanolamine (dioctadecanoyl, n-C18:0) + Diphosphate  (cytosol)
   Genes: WP_065430123.1

78. 2-acyl-glycerophospho-glycerol acyltransferase (n-C18:0) (2AGPGAT180)
   2-Acyl-sn-glycero-3-phosphoglycerol (n-C18:0) + ATP + Octadecanoate (n-C18:0) => AMP + Phosphatidylglycerol (dioctadecanoyl, n-C18:0) + Diphosphate  (cytosol)
   Genes: WP_065430123.1

79. Acyl-(acyl carrier protein):phosphate acyltransferase (C18:1) (ACPPAT181)
   H+ + Cis-octadec-11-enoyl-[acyl-carrier protein] (n-C18:1) + Phosphate => Acyl carrier protein + Octadecanoyl-phosphate (n-C18:1)  (cytosol)
   Genes: WP_005595956.1 and acpP [WP_005595964_1]

80. Acyl-phosphate:glycerol-3-phosphate acyltransferase (C18:1) (APG3PAT181)
   Glycerol 3-phosphate + Octadecanoyl-phosphate (n-C18:1) => 1-octadec-11-enoyl-sn-glycerol 3-phosphate + H+ + Phosphate  (cytosol)
   Genes: plsY [WP_005598093_1]

81. 1-octadec-7-enoyl-sn-glycerol 3-phosphate O-acyltransferase (n-C18:1) (AGPAT181), EC 2.3.1.51
   1-octadec-11-enoyl-sn-glycerol 3-phosphate + Cis-octadec-11-enoyl-[acyl-carrier protein] (n-C18:1) => Acyl carrier protein + 1,2-dioctadec-11-enoyl-sn-glycerol 3-phosphate  (cytosol)
   Genes: RJD38_RS08355 [WP_005594974_1] or WP_065431311.1

82. CDP-diacylglycerol synthetase (n-C18:1) (DASYN181), EC 2.7.7.41
   CTP + H+ + 1,2-dioctadec-11-enoyl-sn-glycerol 3-phosphate => CDP-1,2-dioctadec-11-enoylglycerol + Diphosphate  (cytosol)
   Genes: WP_065429899.1 or WP_065431312.1

83. Phosphatidylglycerol synthase (n-C18:1) (PGSA181), EC 2.7.8.5
   CDP-1,2-dioctadec-11-enoylglycerol + Glycerol 3-phosphate => CMP + H+ + Phosphatidylglycerophosphate (dioctadec-11-enoyl, n-C18:1)  (cytosol)
   Genes: pgsA [WP_005599675_1]

84. Phosphatidylglycerol phosphate phosphatase (n-C18:1) (PGPP181), EC 3.1.3.27
   H2O + Phosphatidylglycerophosphate (dioctadec-11-enoyl, n-C18:1) => Phosphatidylglycerol (dioctadec-11-enoyl, n-C18:1) + Phosphate  (cytosol)
   Genes: WP_009384650.1 or WP_065431329.1

85. Phosphatidylserine syntase (n-C18:1) (PSSA181), EC 2.7.8.8
   CDP-1,2-dioctadec-11-enoylglycerol + L-Serine => CMP + H+ + Phosphatidylserine (dioctadec-11-enoyl, n-C18:1)  (cytosol)
   Genes: WP_065429674.1

86. Phosphatidylserine decarboxylase (n-C18:1) (PSD181), EC 4.1.1.65
   H+ + Phosphatidylserine (dioctadec-11-enoyl, n-C18:1) => CO2 + Phosphatidylethanolamine (dioctadec-11-enoyl, n-C18:1)  (cytosol)
   Genes: WP_065431021.1

87. Phosphatidate phosphatase (n-C18:1) (PAPA181)
   H2O + 1,2-dioctadec-11-enoyl-sn-glycerol 3-phosphate => 1,2-Diacyl-sn-glycerol (dioctadec-11-enoyl, n-C18:1) + Phosphate  (cytosol)
   Genes: WP_065431329.1

88. Diacylglycerol kinase (n-C18:1) (DAGK181)
   1,2-Diacyl-sn-glycerol (dioctadec-11-enoyl, n-C18:1) + ATP => ADP + H+ + 1,2-dioctadec-11-enoyl-sn-glycerol 3-phosphate  (cytosol)
   Genes: WP_065429561.1

89. Acylphosphatase (C18:1) (APH181)
   H2O + Octadecanoyl-phosphate (n-C18:1) => 2 H+ + Octadecenoate (n-C18:1) + Phosphate  (cytosol)
   Genes: yccX [WP_065430353_1]

90. 2-acyl-glycerophospho-ethanolamine acyltransferase (n-C18:1) (2AGPEAT181)
   2-Acyl-sn-glycero-3-phosphoethanolamine (n-C18:1) + ATP + Octadecenoate (n-C18:1) => AMP + Phosphatidylethanolamine (dioctadec-11-enoyl, n-C18:1) + Diphosphate  (cytosol)
   Genes: WP_065430123.1

91. 2-acyl-glycerophospho-glycerol acyltransferase (n-C18:1) (2AGPGAT181)
   2-Acyl-sn-glycero-3-phosphoglycerol (n-C18:1) + ATP + Octadecenoate (n-C18:1) => AMP + Phosphatidylglycerol (dioctadec-11-enoyl, n-C18:1) + Diphosphate  (cytosol)
   Genes: WP_065430123.1

92. Glycerophosphodiester phosphodiesterase (Glycerophosphocholine) (GPDDA1pp), EC 3.1.4.46
   Sn-Glycero-3-phosphocholine + H2O => Choline + Glycerol 3-phosphate + H+  (periplasm)

93. Glycerophosphodiester phosphodiesterase (Glycerophosphoserine) (GPDDA3), EC 3.1.4.46
   Glycerophosphoserine + H2O => Glycerol 3-phosphate + H+ + L-Serine  (cytosol)
   Genes: WP_065430440.1 or WP_065431564.1

94. Glycerol-3-phosphate acyltransferase (C12:0) (G3PAT120), EC 2.3.1.15
   Dodecanoyl-ACP (n-C12:0ACP) + Glycerol 3-phosphate => 1-dodecanoyl-sn-glycerol 3-phosphate + Acyl carrier protein  (cytosol)
   Genes: WP_065429521.1 or (acpP [WP_005595964_1] and WP_065429521.1)

95. Glycerol-3-phosphate acyltransferase (C14:0) (G3PAT140), EC 2.3.1.15
   Glycerol 3-phosphate + Myristoyl-ACP (n-C14:0ACP) => 1-tetradecanoyl-sn-glycerol 3-phosphate + Acyl carrier protein  (cytosol)
   Genes: WP_065429521.1 or (acpP [WP_005595964_1] and WP_065429521.1)

96. Glycerol-3-phosphate acyltransferase (C14:1) (G3PAT141), EC 2.3.1.15
   Glycerol 3-phosphate + Cis-tetradec-7-enoyl-[acyl-carrier protein] (n-C14:1) => 1-tetradec-7-enoyl-sn-glycerol 3-phosphate + Acyl carrier protein  (cytosol)
   Genes: WP_065429521.1 or (acpP [WP_005595964_1] and WP_065429521.1)

97. Glycerol-3-phosphate acyltransferase (C16:0) (G3PAT160), EC 2.3.1.15
   Glycerol 3-phosphate + Palmitoyl-ACP (n-C16:0ACP) => 1-hexadecanoyl-sn-glycerol 3-phosphate + Acyl carrier protein  (cytosol)
   Genes: WP_065429521.1 or (acpP [WP_005595964_1] and WP_065429521.1)

98. Glycerol-3-phosphate acyltransferase (C16:1) (G3PAT161), EC 2.3.1.15
   Glycerol 3-phosphate + Cis-hexadec-9-enoyl-[acyl-carrier protein] (n-C16:1) => 1-hexadec-9-enoyl-sn-glycerol 3-phosphate + Acyl carrier protein  (cytosol)
   Genes: WP_065429521.1 or (acpP [WP_005595964_1] and WP_065429521.1)

99. Glycerol-3-phosphate acyltransferase (C18:0) (G3PAT180), EC 2.3.1.15
   Glycerol 3-phosphate + Octadecanoyl-ACP (n-C18:0ACP) => 1-octadecanoyl-sn-glycerol 3-phosphate + Acyl carrier protein  (cytosol)
   Genes: WP_065429521.1 or (acpP [WP_005595964_1] and WP_065429521.1)

100. Glycerol-3-phosphate acyltransferase (C18:1) (G3PAT181), EC 2.3.1.15
   Glycerol 3-phosphate + Cis-octadec-11-enoyl-[acyl-carrier protein] (n-C18:1) => 1-octadec-11-enoyl-sn-glycerol 3-phosphate + Acyl carrier protein  (cytosol)
   Genes: WP_065429521.1 or (acpP [WP_005595964_1] and WP_065429521.1)

101. Glycerol-3-phosphate dehydrogenase (NAD) (G3PD1), EC 1.1.1.94
   Glycerol 3-phosphate + NAD+ <=> Dihydroxyacetone phosphate + H+ + NADH  (cytosol)
   Genes: WP_065431886.1

102. Glycerol-3-phosphate dehydrogenase (NADP) (G3PD2_1), EC 1.1.1.94
   Dihydroxyacetone phosphate + H+ + NADPH => Glycerol 3-phosphate + NADP+  (cytosol)
   Genes: gpsA [WP_009386415_1]

103. Glycerophosphodiester phosphodiesterase (Glycerophosphoinositol) (GPDDA5pp), EC 3.1.4.44
   Sn-Glycero-3-phospho-1-inositol + H2O => Glycerol 3-phosphate + H+ + Myo-Inositol  (periplasm)

104. Lysophospholipase L2 (2-acylglycerophosphotidate, n-C12:0) (LPLIPAL2A120), EC 3.1.1.5
   2-dodecanoyl-sn-glycerol 3-phosphate + H2O => Dodecanoate (n-C12:0) + Glycerol 3-phosphate + 2 H+  (cytosol)
   Genes: WP_065429528.1

105. Lysophospholipase L2 (2-acylglycerophosphotidate, n-C14:0) (LPLIPAL2A140), EC 3.1.1.5
   2-tetradecanoyl-sn-glycerol 3-phosphate + H2O => Glycerol 3-phosphate + 2 H+ + Tetradecanoate (n-C14:0)  (cytosol)
   Genes: WP_065429528.1

106. Lysophospholipase L2 (2-acylglycerophosphotidate, n-C14:1) (LPLIPAL2A141), EC 3.1.1.5
   2-tetradec-7-enoyl-sn-glycerol 3-phosphate + H2O => Glycerol 3-phosphate + 2 H+ + Tetradecenoate (n-C14:1)  (cytosol)
   Genes: WP_065429528.1

107. Lysophospholipase L2 (2-acylglycerophosphotidate, n-C16:0) (LPLIPAL2A160), EC 3.1.1.5
   2-hexadecanoyl-sn-glycerol 3-phosphate + H2O => Glycerol 3-phosphate + 2 H+ + Hexadecanoate (n-C16:0)  (cytosol)
   Genes: WP_065429528.1

108. Lysophospholipase L2 (2-acylglycerophosphotidate, n-C16:1) (LPLIPAL2A161)
   2-hexadec-9-enoyl-sn-glycerol 3-phosphate + H2O => Glycerol 3-phosphate + 2 H+ + Hexadecenoate (n-C16:1)  (cytosol)
   Genes: WP_065429528.1

109. Lysophospholipase L2 (2-acylglycerophosphotidate, n-C18:0) (LPLIPAL2A180), EC 3.1.1.5
   2-octadecanoyl-sn-glycerol 3-phosphate + H2O => Glycerol 3-phosphate + 2 H+ + Octadecanoate (n-C18:0)  (cytosol)
   Genes: WP_065429528.1